Organism: Lotus japonicus
Source: MapMan bin assignment (MapMan store resource 543)

Genes assigned to this bin (1):
- lotjagi3g1v0034700

MapMan bin: Cell division > DNA replication > telomere replication > telomere integrity maintenance complex > component CTC1
Identifier: 13.1.5.2.3
Parent bin: Cell division > DNA replication > telomere replication > telomere integrity maintenance complex
